EMBL GEMs Frankia elaeagni BMG5 12: Murein Recycling
Organism: Frankia elaeagni BMG5 12
14 reactions and 10 genes.
The model file names no subsystems; reactions are grouped by the subsystem or pathway that their identifiers have in BiGG, VMH, KEGG or MetaCyc, so a group may be only a fragment of its pathway.

reaction | equation | compartment | EC | gene rule | PMID
D-alanine-D-alanine dipeptidase | D-Alanyl-D-alanine + H2O => 2 D-Alanine | cytosol | 3.4.13.22 | WP_018638974.1 | -
D alanine D alanine dipeptidase | D-Alanyl-D-alanine + H2O => 2 D-Alanine | periplasm | 3.4.13.22 | - | -
Murein D,D-endopeptidase (murein5px4p) (periplasm) | H2O + Two disacharide linked murein units, pentapeptide crosslinked tetrapeptide (A2pm->D-ala) (middle of chain) => Two linked disacharide pentapeptide and tetrapeptide murein units (uncrosslinked, middle of chain) | periplasm | - | WP_018636197.1 | -
Murein D,D-endopeptidase (murein4px4px4p) (periplasm) | H2O + Three disacharide linked murein units (tetrapeptide crosslinked tetrapeptide (A2pm->D-ala) & tetrapeptide corsslinked tetrapeptide (A2pm->D-ala)) (middle of chain) => Three disacharide linked murein units (tetrapeptide crosslinked tetrapeptide (A2pm->D-ala), one uncrosslinked tetrapaptide) (middle of chain) | periplasm | - | WP_018636197.1 | -
Murein lytic transglycosylase (murein4px4p4p) (periplasm) | Three disacharide linked murein units (tetrapeptide crosslinked tetrapeptide (A2pm->D-ala), one uncrosslinked tetrapaptide) (middle of chain) => N-Acetyl-D-glucosamine(anhydrous)N-Acetylmuramyl-tetrapeptide + Two disacharide linked murein units, tetrapeptide corsslinked tetrapeptide (A2pm->D-ala) (middle of chain) | periplasm | - | WP_018636887.1 or WP_018640261.1 | -
N-Acetyl-D-glucosamine(anhydrous)N-Acetylmuramyl-tetrapeptide amidase (periplasm) | N-Acetyl-D-glucosamine(anhydrous)N-Acetylmuramyl-tetrapeptide + H2O => L-alanine-D-glutamate-meso-2,6-diaminoheptanedioate-D-alanine + N-Acetyl-D-glucosamine(anhydrous)N-Acetylmuramic acid | periplasm | - | WP_051102344.1 or WP_063820962.1 | -
Tetrapeptide L,D-carboxypeptidase (periplasm) | L-alanine-D-glutamate-meso-2,6-diaminoheptanedioate-D-alanine + H2O => L-alanine-D-glutamate-meso-2,6-diaminoheptanedioate + D-Alanine | periplasm | - | - | -
Murein D,D-endopeptidase (murein4px4p) (periplasm) | H2O + Two disacharide linked murein units, tetrapeptide corsslinked tetrapeptide (A2pm->D-ala) (middle of chain) => Two linked disacharide tetrapeptide murein units (uncrosslinked, middle of chain) | periplasm | - | WP_018636197.1 | -
Murein lytic transglycosylase (murein4p4p) (periplasm) | Two linked disacharide tetrapeptide murein units (uncrosslinked, middle of chain) => 2 N-Acetyl-D-glucosamine(anhydrous)N-Acetylmuramyl-tetrapeptide | periplasm | - | WP_018636887.1 or WP_018640261.1 | -
Murein L,D-endopeptidase (murein3px3p) (periplasm) | H2O + Two disacharide linked murein units, tripeptide crosslinked tripeptide (A2pm->A2pm) (middle of chain) => Two linked disacharide tripeptide murein units (uncrosslinked, middle of chain) | periplasm | - | WP_018634517.1 or WP_018638956.1 or WP_026310512.1 or WP_026310539.1 | -
Murein lytic transglycosylase (murein3p3p) (periplasm) | Two linked disacharide tripeptide murein units (uncrosslinked, middle of chain) => 2 N-Acetyl-D-glucosamine(anhydrous)N-Acetylmuramyl-tripeptide | periplasm | - | WP_018636887.1 or WP_018640261.1 | -
N-Acetyl-D-glucosamine(anhydrous)N-Acetylmuramyl-tripeptide amidase (periplasm) | N-Acetyl-D-glucosamine(anhydrous)N-Acetylmuramyl-tripeptide + H2O => L-alanine-D-glutamate-meso-2,6-diaminoheptanedioate + N-Acetyl-D-glucosamine(anhydrous)N-Acetylmuramic acid | periplasm | - | WP_051102344.1 or WP_063820962.1 | -
Murein L,D-endopeptidase (murein5px3p) (periplasm) | H2O + Two disacharide linked murein units, pentapeptide corsslinked tripeptide (A2pm->A2pm) (middle of chain) => Two linked disacharide pentapeptide and tripeptide murein units (uncrosslinked, middle of chain) | periplasm | - | WP_018634517.1 or WP_018638956.1 or WP_026310512.1 or WP_026310539.1 | -
Murein lytic transglycosylase (murein4p3p) (periplasm) | Two linked disacharide tetrapeptide and tripeptide murein units (uncrosslinked, middle of chain) => N-Acetyl-D-glucosamine(anhydrous)N-Acetylmuramyl-tripeptide + N-Acetyl-D-glucosamine(anhydrous)N-Acetylmuramyl-tetrapeptide | periplasm | - | WP_018636887.1 or WP_018640261.1 | -